One subsystem of KBase model GCF_001412575.1, a genome-scale metabolic model of Limnohabitans sp. 103DPR2: 4 reactions and 2 genes.
The model file names no subsystems; reactions are grouped by the subsystem or pathway that their identifiers have in BiGG, VMH, KEGG or MetaCyc, so a group may be only a fragment of its pathway.

1. 2C-methyl-D-erythritol 2,4 cyclodiphosphate dehydratase
   NADH + H+ + 2-C-methyl-D-erythritol2-4-cyclodiphosphate -> H2O + NAD + 1-Hydroxy-2-methyl-2-butenyl 4-diphosphate  (cytosol)
   Genes: L103DPR2_RS09135

2. thiazole phosphate synthesis
   ATP + L-Tyrosine + L-Cysteine + 1-deoxy-D-xylulose5-phosphate -> H2O + CO2 + PPi + AMP + L-Alanine + 2 H+ + 4-Methyl-5--2-phosphoethyl-thiazole + 4-Hydroxy-benzylalcohol  (cytosol)
   Genes: L103DPR2_RS04070

3. S-adenosylmethione:2-demethylmenaquinone methyltransferase
   S-Adenosyl-L-methionine + 2-Demethylmenaquinone 8 -> S-Adenosyl-homocysteine + H+ + Menaquinone 8  (cytosol)

4. 4-amino-2-methyl-5-phosphomethylpyrimidine synthetase
   H2O + NAD + AIR -> NADH + 2 Formate + 4 H+ + 4-Amino-5-phosphomethyl-2-methylpyrimidine  (cytosol)

Subsystem: Cofactor and Prosthetic Group Biosynthesis